DNA damage response > DNA repair polymerase activities > DNA polymerase kappa (POLK)
Oryza alta, MapMan bin assignment (PLAZA 5.0)

Identifier: 14.2.3
Parent bin: DNA damage response > DNA repair polymerase activities

Genes assigned to this bin (2):
- GWHGAZTO025487
- GWHGAZTO075454
